Propanoyl-CoA degradation in Phocaeicola dorei CL02T12C06

Class: Metabolic intermediate metabolism. Proteins placed by automatic annotation (unreviewed entries).

Sub-pathway: succinyl-CoA from propanoyl-CoA
Step 3 of 3: methylmalonyl-CoA mutase (EC 5.4.99.2). Genes: HMPREF1064_04388 (I8VLN7)
  (R)-methylmalonyl-CoA = succinyl-CoA [RHEA:22888]
